# Nitrotoluene degradation - Serratia nematodiphila
KEGG pathway snem00633
Organism: Serratia nematodiphila (Prokaryotes > Bacteria > Enterobacteria > Serratia)
Derived from the reference map by orthology, which does not show that the pathway is active here.
Class: Metabolism > Xenobiotics biodegradation and metabolism

[Reactions]
- Trinitrotoluene => 4-Hydroxylamino-2,6-dinitrotoluene. Trinitrotoluene + 2 NADPH + 2 H+ <=> 4-Hydroxylamino-2,6-dinitrotoluene + 2 NADP+ + H2O (R08014, EC 1.-.-.-). Catalysed by N-ethylmaleimide reductase: NLX84_00355, NLX84_11245.
- Trinitrotoluene => 4-Hydroxylamino-2,6-dinitrotoluene. Trinitrotoluene + 2 NADH + 2 H+ <=> 4-Hydroxylamino-2,6-dinitrotoluene + 2 NAD+ + H2O (R08017, EC 1.-.-.-). Catalysed by N-ethylmaleimide reductase: NLX84_00355, NLX84_11245.
- Trinitrotoluene => 2-Hydroxylamino-4,6-dinitrotoluene. Trinitrotoluene + 2 NADH + 2 H+ <=> 2-Hydroxylamino-4,6-dinitrotoluene + 2 NAD+ + H2O (R08042, EC 1.-.-.-). Catalysed by N-ethylmaleimide reductase: NLX84_00355, NLX84_11245.
